Organism: Marinobacter gudaonensis. Proteins placed by automatic annotation (unreviewed entries).

Sub-pathway: succinate from succinyl-CoA (ligase route)
Step 1 of 1: succinate--CoA ligase (ADP-forming) (EC 6.2.1.5); succinate--CoA ligase (GDP-forming) (EC 6.2.1.4). Genes: sucD (SAMN04488073_0194, A0A1I6G8D6), sucC (SAMN04488073_0193, A0A1I6G8J0)
  succinate + ATP + CoA = succinyl-CoA + ADP + phosphate [RHEA:17661]
  GTP + succinate + CoA = succinyl-CoA + GDP + phosphate [RHEA:22120]

Sub-pathway: fumarate from succinate (eukaryal route)
Step 1 of 1: succinate dehydrogenase (EC 1.3.5.1). Genes: SAMN04488073_0188 (A0A1I6G8A4)
  a quinone + succinate = fumarate + a quinol [RHEA:40523]

Sub-pathway: (S)-malate from fumarate
Step 1 of 1: fumarate hydratase (EC 4.2.1.2). Genes: fumC (SAMN04488073_1585, A0A1I6GUU5)
  (S)-malate = fumarate + H2O [RHEA:12460]

Sub-pathway: oxaloacetate from (S)-malate (quinone route)
Step 1 of 1: malate dehydrogenase (quinone) (EC 1.1.5.4). Genes: mqo (SAMN04488073_0292, A0A1I6G9Z5), mqo (SAMN04488073_1576, A0A1I6GUW2)
  (S)-malate + a quinone = a quinol + oxaloacetate [RHEA:46012]

Sub-pathway: isocitrate from oxaloacetate
Step 1 of 2: citrate synthase (unknown stereospecificity) (EC 2.3.3.16); citrate (Si)-synthase (EC 2.3.3.1). Genes: SAMN04488073_0185 (A0A1I6G895)
  oxaloacetate + acetyl-CoA + H2O = citrate + CoA + H(+) [RHEA:16845]
Step 1 of 2: citrate synthase (unknown stereospecificity) (EC 2.3.3.16); citrate (Si)-synthase (EC 2.3.3.1); 2-methylcitrate synthase (EC 2.3.3.5). Genes: SAMN04488073_0551 (A0A1I6GDT1)
  oxaloacetate + acetyl-CoA + H2O = citrate + CoA + H(+) [RHEA:16845]
  propanoyl-CoA + oxaloacetate + H2O = (2S,3S)-2-methylcitrate + CoA + H(+) [RHEA:23780]
Step 2 of 2: aconitate hydratase (EC 4.2.1.3). Genes: SAMN04488073_1862 (A0A1I6GZN4)
  citrate = D-threo-isocitrate [RHEA:10336]
Step 2 of 2: aconitate hydratase (EC 4.2.1.3); 2-methylisocitrate dehydratase (EC 4.2.1.99). Genes: SAMN04488073_0742 (A0A1I6GG65)
  citrate = D-threo-isocitrate [RHEA:10336]
  (2S,3R)-3-hydroxybutane-1,2,3-tricarboxylate = 2-methyl-cis-aconitate + H2O [RHEA:17941]

Not placed at a step:
Other members. Genes: SAMN04488073_0187 (A0A1I6G886)

Pathway: tricarboxylic acid cycle (carbohydrate metabolism) in Marinobacter gudaonensis.
